Alanine, aspartate and glutamate metabolism - Elizabethkingia bruuniana
KEGG pathway egm00250
Organism: Elizabethkingia bruuniana (Prokaryotes > Bacteria > Bacteroidota > Elizabethkingia)
Genes are placed on KEGG's reference pathway by orthology. The organism may not use every step.
Class: Metabolism > Amino acid metabolism

Reactions
Succinate semialdehyde => Succinate. Succinate semialdehyde + NAD+ + H2O <=> Succinate + NADH + H+ (R00713, EC 1.2.1.16). Catalysed by succinate-semialdehyde dehydrogenase / glutarate-semialdehyde dehydrogenase: AYC65_15550.
Succinate semialdehyde => Succinate. Succinate semialdehyde + NADP+ + H2O <=> Succinate + NADPH + H+ (R00714, EC 1.2.1.16, 1.2.1.79). Catalysed by succinate-semialdehyde dehydrogenase / glutarate-semialdehyde dehydrogenase: AYC65_15550.
L-Glutamate <=> Ammonia + 2-Oxoglutarate. L-Glutamate + NADP+ + H2O <=> 2-Oxoglutarate + Ammonia + NADPH + H+ (R00248, EC 1.4.1.13, 1.4.1.4). Catalysed by glutamate dehydrogenase (NADP+): AYC65_16805; glutamate synthase (NADPH) large chain: AYC65_05065; glutamate synthase (NADPH) small chain: gltD (AYC65_05070).
L-Glutamine + 2-Oxoglutarate => L-Glutamate. 2 L-Glutamate + NADP+ <=> L-Glutamine + 2-Oxoglutarate + NADPH + H+ (R00114, EC 1.4.1.13). Catalysed by glutamate synthase (NADPH) large chain: AYC65_05065; glutamate synthase (NADPH) small chain: gltD.
L-Glutamate => L-Glutamine. ATP + L-Glutamate + Ammonia <=> ADP + Orthophosphate + L-Glutamine (R00253, EC 6.3.1.2). Catalysed by glutamine synthetase: AYC65_11295.
L-Glutamine => Ammonia + L-Glutamate. L-Glutamine + H2O <=> L-Glutamate + Ammonia (R00256, EC 3.5.1.2, 6.3.5.5). Catalysed by glutaminase: AYC65_11885; carbamoyl-phosphate synthase large subunit: AYC65_00605, AYC65_07890; carbamoyl-phosphate synthase small subunit: AYC65_07900.
L-Glutamine => Carbamoyl phosphate. 2 ATP + L-Glutamine + HCO3- + H2O <=> 2 ADP + Orthophosphate + L-Glutamate + Carbamoyl phosphate (R00575, EC 6.3.5.5). Catalysed by carbamoyl-phosphate synthase large subunit: AYC65_00605, AYC65_07890; carbamoyl-phosphate synthase small subunit: AYC65_07900.
2-Oxoglutaramate => 2-Oxoglutarate. 2-Oxoglutaramate + H2O <=> 2-Oxoglutarate + Ammonia (R00269, EC 3.5.1.3). Catalysed by omega-amidase: AYC65_17615.
L-Glutamine => D-Glucosamine 6-phosphate. L-Glutamine + D-Fructose 6-phosphate <=> L-Glutamate + D-Glucosamine 6-phosphate (R00768, EC 2.6.1.16). Catalysed by glutamine---fructose-6-phosphate transaminase (isomerizing): AYC65_00965.
L-Glutamine => 5-Phosphoribosylamine. 5-Phosphoribosylamine + Diphosphate + L-Glutamate <=> L-Glutamine + 5-Phospho-alpha-D-ribose 1-diphosphate + H2O (R01072, EC 2.4.2.14). Catalysed by amidophosphoribosyltransferase: AYC65_08415.
(S)-1-Pyrroline-5-carboxylate <=> L-Glutamate. (S)-1-Pyrroline-5-carboxylate + NAD+ + 2 H2O <=> L-Glutamate + NADH + H+ (R00707, EC 1.2.1.88). Catalysed by 1-pyrroline-5-carboxylate dehydrogenase: AYC65_12095.
(S)-1-Pyrroline-5-carboxylate <=> L-Glutamate. (S)-1-Pyrroline-5-carboxylate + NADP+ + 2 H2O <=> L-Glutamate + NADPH + H+ (R00708, EC 1.2.1.88). Catalysed by 1-pyrroline-5-carboxylate dehydrogenase: AYC65_12095.
Pyruvate => L-Alanine. L-Alanine + NAD+ + H2O <=> Pyruvate + Ammonia + NADH + H+ (R00396, EC 1.4.1.1). Catalysed by alanine dehydrogenase: AYC65_03205.
2-Oxosuccinamate => Oxaloacetate. 2-Oxosuccinamate + H2O <=> Oxaloacetate + Ammonia (R00348, EC 3.5.1.3). Catalysed by omega-amidase: AYC65_17615.
L-Aspartate <=> Oxaloacetate. L-Aspartate + 2-Oxoglutarate <=> Oxaloacetate + L-Glutamate (R00355, EC 2.6.1.1). Catalysed by aspartate aminotransferase: AYC65_04880, AYC65_06865, AYC65_13995.
L-Aspartate => Oxaloacetate. L-Aspartate + H2O + Oxygen <=> Oxaloacetate + Ammonia + Hydrogen peroxide (R00357, EC 1.4.3.16). Catalysed by L-aspartate oxidase: AYC65_18890.
L-Asparagine => L-Aspartate. L-Asparagine + H2O <=> L-Aspartate + Ammonia (R00485, EC 3.5.1.1). Catalysed by L-asparaginase: AYC65_01115; L-asparaginase / beta-aspartyl-peptidase: AYC65_03275.
L-Aspartate => Fumarate. L-Aspartate <=> Fumarate + Ammonia (R00490, EC 4.3.1.1). Catalysed by aspartate ammonia-lyase: aspA (AYC65_11645).
L-Aspartate <=> D-Aspartate (R00491, EC 5.1.1.13). Catalysed by aspartate racemase: AYC65_07185, AYC65_13750.
L-Aspartate <=> L-Asparagine. ATP + L-Aspartate + L-Glutamine + H2O <=> AMP + Diphosphate + L-Asparagine + L-Glutamate (R00578, EC 6.3.5.4). Catalysed by asparagine synthase (glutamine-hydrolysing): asnB (AYC65_11980).
L-Aspartate => N6-(1,2-Dicarboxyethyl)-AMP. GTP + IMP + L-Aspartate <=> GDP + Orthophosphate + N6-(1,2-Dicarboxyethyl)-AMP (R01135, EC 6.3.4.4). Catalysed by adenylosuccinate synthase: AYC65_10120.
N6-(1,2-Dicarboxyethyl)-AMP => Fumarate. N6-(1,2-Dicarboxyethyl)-AMP <=> Fumarate + AMP (R01083, EC 4.3.2.2). Catalysed by adenylosuccinate lyase: AYC65_08435.
L-Aspartate => N-Carbamoyl-L-aspartate. Carbamoyl phosphate + L-Aspartate <=> Orthophosphate + N-Carbamoyl-L-aspartate (R01397, EC 2.1.3.2). Catalysed by aspartate carbamoyltransferase catalytic subunit: AYC65_07905.
L-Aspartate => N-(L-Arginino)succinate. ATP + L-Citrulline + L-Aspartate <=> AMP + Diphosphate + N-(L-Arginino)succinate (R01954, EC 6.3.4.5). Catalysed by argininosuccinate synthase: AYC65_18570.
N-(L-Arginino)succinate => Fumarate. N-(L-Arginino)succinate <=> Fumarate + L-Arginine (R01086, EC 4.3.2.1). Catalysed by argininosuccinate lyase: AYC65_18600.

Compounds on the reference map, across all species
Ammonia; Pyruvate; L-Glutamate; 2-Oxoglutarate; Oxaloacetate; L-Alanine; Succinate; L-Aspartate; L-Glutamine; Fumarate; L-Asparagine; Citrate; Carbamoyl phosphate; Succinate semialdehyde; 4-Aminobutanoate; D-Glucosamine 6-phosphate; D-Aspartate; N-Carbamoyl-L-aspartate; 2-Oxoglutaramate; N-Acetyl-L-aspartate; 2-Oxosuccinamate; 5-Phosphoribosylamine; N-(L-Arginino)succinate; N6-(1,2-Dicarboxyethyl)-AMP; (S)-1-Pyrroline-5-carboxylate; N-Acetylaspartylglutamate; beta-Citryl-L-glutamate; N-Acetylaspartylglutamylglutamate

Related pathways
Glycolysis / Gluconeogenesis; Citrate cycle (TCA cycle); Arginine biosynthesis; Purine metabolism; Pyrimidine metabolism; Glycine, serine and threonine metabolism; Monobactam biosynthesis; Lysine biosynthesis; Arginine and proline metabolism; Histidine metabolism; beta-Alanine metabolism; Cyanoamino acid metabolism; D-Amino acid metabolism; Glutathione metabolism; Amino sugar and nucleotide sugar metabolism; Pyruvate metabolism; Glyoxylate and dicarboxylate metabolism; Butanoate metabolism; C5-Branched dibasic acid metabolism; Nicotinate and nicotinamide metabolism; Pantothenate and CoA biosynthesis; Porphyrin metabolism; Nitrogen metabolism
